# RNA processing > RNA surveillance > exosome complex > associated co-factor activities > exoribonuclease (RRP6L)

Organism: Elaeis guineensis
Source: MapMan bin assignment (PLAZA 5.0)

Genes assigned to this bin (3):
- p5.00_sc00170_p0004
- p5.00_sc00004_p0419
- p5.00_sc00107_p0005

Identifier: 16.4.1.2.1
Parent bin: RNA processing > RNA surveillance > exosome complex > associated co-factor activities
